Organism: Fragaria vesca

Inferred computationally, by protein orthology, from the curated rice pathway; names of forms and residue numbers follow that pathway's proteins.

Steps:

1. chlorophyllide a+phytyl-PP->chlorophyll a+diphosphate
chlorophyllide a + phytyl-PP → chlorophyll a + PPi
Takes place in: plastid stroma
Enzyme or catalyst: mrna13467.1-v1.0-hybrid, chlorophyll synthetase activity (EC 2.5.1.62)
Where:
  phytyl-PP = (E)-3,7,11,15-tetramethylhexadec-2-en-1-yl diphosphate

Participating genes (1): mrna13467.1-v1.0-hybrid

These steps make up the pathway: Chlorophyll a biosynthesis I
Plant Reactome R-FVE-1119412

Parent pathway: Cofactor biosyntheses